A KEGG organism pathway
Organism: Phodopus roborovskii (desert hamster) (Eukaryotes > Animals > Mammals > Rodents)
Genes are placed on KEGG's reference pathway by orthology. The organism may not use every step.

Interactions and regulation (reference wiring, genes placed by orthology):
- Key: -> activation, -| inhibition, => induced expression, =| repressed expression, --- binding, -+- dissociation, ..> indirect effect, -/- lost interaction, ... state change.
- Sec13 group (Sec13, Sec31a, Sec31b, 127218407 [SEC13]) --- Sec23b group (Sec23b, Sec23a, Sec24c, Sec24a, Sec24b, Sec24d); Sar1b/Sar1a
- Preb -> Sar1b/Sar1a
- Ero1a/Ero1b -> P4hb group (P4hb, Pdia4, Pdia6, Erp29, Txndc5)
- Bcap31 --- the complex of Ssr1/Ssr2/Ssr4 + Sec61a2/Sec61a1/Sec61b
- Svip -| Ubxn1 group (Ubxn1, Ubxn4, Ubxn6, Ubxn8, Nsfl1c); Nploc4
- Svip --- Vcp/127225551 [VCP]
- Ubxn1 group --- Vcp/127225551 [VCP]
- Nploc4 --- Vcp/127225551 [VCP]; Ufd1
- Eif2ak3 phosphorylates Eif2s1
- Eif2ak3 -> Nfe2l2
- Eif2s1 -> Atf4
- Atf4 -> Ddit3; Ppp1r15a
- Ppp1r15a -| Eif2s1 (dephosphorylation)
- Ddit3 -| Bcl2
- Nfe2l2 -> Ddit3
- Wfs1 -| Atf6/Atf6b
- Atf6/Atf6b -> Ddit3
- Ern1 -> Traf2; Xbp1
- Traf2 -> Map3k5
- Map3k5 -> Map2k7
- Map2k7 -> Mapk9/Mapk10/Mapk8
- Xbp1 -> Ddit3
- Bcl2 -| Bax/Bak1
- Bax/Bak1 -> Capn1/Capn2
- Capn1/Capn2 -> 127216920 [CASP12]

Genes:
- Mogs (127235616): mannosyl-oligosaccharide glucosidase [K01228; EC 3.2.1.106]
- Man1c1 (127213395): mannosyl-oligosaccharide 1,2-alpha-mannosidase IC [K01230; EC 3.2.1.113]
- Man1a1 (127215118): mannosyl-oligosaccharide 1,2-alpha-mannosidase IA [K01230; EC 3.2.1.113]
- Man1a2 (127232879): mannosyl-oligosaccharide 1,2-alpha-mannosidase IB isoform X1 [K01230; EC 3.2.1.113]
- Capn1 (127228755): calpain-1 catalytic subunit [K01367; EC 3.4.22.52]
- Ngly1 (127238318): peptide-N(4)-(N-acetyl-beta- glucosaminyl)asparagine amidase [K01456; EC 3.5.1.52]
- Bax (127213848): apoptosis regulator BAX isoform X1 [K02159]
- Bcl2 (127236284): apoptosis regulator Bcl-2 [K02161]
- Skp1 (127219311): S-phase kinase-associated protein 1 [K03094]
- 127221031: S-phase kinase-associated protein 1 [K03094]
- Traf2 (127222603): TNF receptor-associated factor 2 isoform X1 [K03173; EC 2.3.2.27]
- Eif2s1 (127230900): translation initiation factor 2 subunit 1 [K03237]
- Cul1 (127214339): cullin 1 [K03347]
- 127216131: cullin 1 [K03347]
- Capn2 (127223719): calpain-2 catalytic subunit [K03853; EC 3.4.22.53]
- Rbx1 (127225828): E3 ubiquitin-protein ligase RBX1 [K03868; EC 2.3.2.32]
- 127218331: molecular chaperone HtpG [K04079]
- Hsp90aa1 (127231148): molecular chaperone HtpG [K04079]
- Hsp90ab1 (127236723): molecular chaperone HtpG [K04079]
- Atf4 (127225814): cyclic AMP-dependent transcription factor ATF-4 [K04374]
- Map3k5 (127215051): mitogen-activated protein kinase kinase kinase 5 isoform X1 [K04426; EC 2.7.11.25]
- Map2k7 (127237193): dual specificity mitogen-activated protein kinase kinase 7 isoform X1 [K04431; EC 2.7.12.2]
- Mapk9 (127219360): mitogen-activated protein kinase 9 isoform X1 [K04440; EC 2.7.11.24]
- Mapk10 (127232178): mitogen-activated protein kinase 10 isoform X1 [K04440; EC 2.7.11.24]
- Mapk8 (127235390): mitogen-activated protein kinase 8 isoform X1 [K04440; EC 2.7.11.24]
- Ddit3 (127215671): DNA damage-inducible transcript 3 [K04452]
- Ubqln2 (127218310): ubiquilin [K04523]
- Ubqln3 (127228081): ubiquilin [K04523]
- Ubqln1 (127229168): ubiquilin [K04523]
- Ubqln4 (127233054): ubiquilin [K04523]
- Ube2j2 (127213423): ubiquitin-conjugating enzyme E2 J2 isoform X1 [K04554; EC 2.3.2.23]
- Ube2g2 (127224141): ubiquitin-conjugating enzyme E2 G2 [K04555; EC 2.3.2.23]
- Prkn (127237704): E3 ubiquitin-protein ligase parkin [K04556; EC 2.3.2.31]
- Ssr4 (127217343): translocon-associated protein subunit delta [K04571]
- 127216920: caspase 12 [K04741; EC 3.4.22.-]
- Ganab (127228822): neutral alpha-glucosidase AB isoform X1 [K05546; EC 3.2.1.207]
- Nfe2l2 (127222391): nuclear factor erythroid 2-related factor 2 [K05638]
- 127218427: ubiquitin-conjugating enzyme E2 D2 [K06689; EC 2.3.2.23]
- Ube2d3 (127222977): ubiquitin-conjugating enzyme E2 D3 [K06689; EC 2.3.2.23]
- Ube2d1 (127224085): ubiquitin-conjugating enzyme E2 D1 isoform X1 [K06689; EC 2.3.2.23]
- 127227014: ubiquitin-conjugating enzyme E2 D3 [K06689; EC 2.3.2.23]
- 127229346: LOW QUALITY PROTEIN: ubiquitin-conjugating enzyme E2 D2B-like [K06689; EC 2.3.2.23]
- 127232076: ubiquitin-conjugating enzyme E2 D2B [K06689; EC 2.3.2.23]
- Ube2d4 (127233888): ubiquitin-conjugating enzyme E2 D4 isoform X1 [K06689; EC 2.3.2.23]
- Ube2d2 (127235176): ubiquitin-conjugating enzyme E2 D2 [K06689; EC 2.3.2.23]
- Stt3a (127231513): dolichyl-diphosphooligosaccharide--protein glycosyltransferase subunit STT3A [K07151; EC 2.4.99.18]
- Stt3b (127234937): dolichyl-diphosphooligosaccharide--protein glycosyltransferase subunit STT3B [K07151; EC 2.4.99.18]
- 127218194: transcription factor YY2 isoform X1 [K07765; EC 3.4.24.85]
- 127218672: membrane-bound transcription factor site-2 protease [K07765; EC 3.4.24.85]
- Sar1b (127219317): GTP-binding protein SAR1 [K07953; EC 3.6.5.-]
- Sar1a (127224019): GTP-binding protein SAR1 [K07953; EC 3.6.5.-]
- Canx (127219333): calnexin [K08054]
- Pdia3 (127221562): protein disulfide-isomerase A3 [K08056; EC 5.3.4.1]
- 127225152: calreticulin [K08057]
- Calr (127229901): calreticulin [K08057]
- Prkcsh (127231323): protein kinase C substrate 80K-H [K08288]
- Mbtps1 (127234618): membrane-bound transcription factor site-1 protease isoform X1 [K08653; EC 3.4.21.112]
- Ern1 (127218183): serine/threonine-protein kinase/endoribonuclease IRE1 [K08852; EC 2.7.11.1, 3.1.26.-]
- Eif2ak3 (127235535): eukaryotic translation initiation factor 2-alpha kinase 3 [K08860; EC 2.7.11.1]
- Xbp1 (127233638): X box-binding protein 1 [K09027]
- Atf6b (127224307): cyclic AMP-dependent transcription factor ATF-6 beta [K09049]
- Atf6 (127223556): cyclic AMP-dependent transcription factor ATF-6 alpha [K09054]
- Sec61b (127224672): protein transport protein SEC61 subunit beta [K09481]
- Hspa4l (127223174): heat shock protein 110kDa [K09485]
- Hsph1 (127237214): heat shock protein 110kDa [K09485]
- Hyou1 (127231604): hypoxia up-regulated 1 [K09486]
- Hsp90b1 (127237837): heat shock protein 90kDa beta [K09487]
- Hspa5 (127222808): endoplasmic reticulum chaperone BiP [K09490; EC 5.6.1.10]
- Dnaja1 (127224509): DnaJ homolog subfamily A member 1 [K09502]
- 127225676: DnaJ homolog subfamily A member 1 [K09502]
- Dnaja2 (127229933): DnaJ homolog subfamily A member 2 [K09503]
- Dnajb1 (127229855): DnaJ homolog subfamily B member 1 [K09507]
- Dnajb2 (127226465): DnaJ homolog subfamily B member 2 [K09508]
- Dnajb11 (127226998): DnaJ homolog subfamily B member 11 [K09517]
- Dnajb12 (127223998): DnaJ homolog subfamily B member 12 [K09518]
- Dnajc1 (127237401): DnaJ homolog subfamily C member 1 [K09521]
- Dnajc3 (127230104): DnaJ homolog subfamily C member 3 [K09523]
- Dnajc5g (127220147): DnaJ homolog subfamily C member 5 [K09525]
- Dnajc5 (127222304): DnaJ homolog subfamily C member 5 [K09525]
- Dnajc5b (127231594): DnaJ homolog subfamily C member 5 [K09525]
- Dnajc10 (127222364): DnaJ homolog subfamily C member 10 [K09530; EC 1.8.4.-]
- Sec63 (127215180): translocation protein SEC63 [K09540]
- Cryaa (127224178): crystallin, alpha A [K09541]
- Cryab (127231721): crystallin, alpha B [K09542]
- 127224513: BAG family molecular chaperone regulator 1 [K09555]
- Bag2 (127236641): BCL2-associated athanogene 2 [K09556]
- Stub1 (127219496): E3 ubiquitin-protein ligase CHIP [K09561; EC 2.3.2.27]
- Hspbp1 (127238601): hsp70-interacting protein [K09562]
- P4hb (127220214): protein disulfide-isomerase [K09580; EC 5.3.4.1]
- Pdia4 (127235789): protein disulfide-isomerase A4 [K09582; EC 5.3.4.1]
- Pdia6 (127237598): protein disulfide-isomerase A6 [K09584; EC 5.3.4.1]
- Erp29 (127216047): endoplasmic reticulum protein 29 [K09586]
- Lman1 (127234238): lectin, mannose-binding 1 [K10080]
- Lman1l (127231805): lectin, mannose-binding 1-like [K10081]
- Lman2 (127229194): lectin, mannose-binding 2 [K10082]
- Edem1 (127236237): ER degradation enhancer, mannosidase alpha-like 1 [K10084]
- 127227979: ER degradation enhancer, mannosidase alpha-like 2 [K10085]
- Edem3 (127223404): ER degradation enhancer, mannosidase alpha-like 3 [K10086]
- Os9 (127215681): protein OS-9 [K10088]
- Fbxo2 (127213351): F-box protein 2 [K10099]
- 127213159: F-box protein 6 [K10100]
- Ube2g1 (127218956): ubiquitin-conjugating enzyme E2 G1 isoform X1 [K10575; EC 2.3.2.23]
- Ube2j1 (127224470): ubiquitin-conjugating enzyme E2 J1 isoform X1 [K10578; EC 2.3.2.23]
- Ube4b (127213548): ubiquitin conjugation factor E4 B isoform X1 [K10597; EC 2.3.2.27]
- Syvn1 (127228739): E3 ubiquitin-protein ligase synoviolin [K10601; EC 2.3.2.27]
- Amfr (127230015): E3 ubiquitin-protein ligase AMFR [K10636; EC 2.3.2.36]
- Marchf6 (127220689): E3 ubiquitin-protein ligase MARCHF6 isoform X1 [K10661; EC 2.3.2.27]
- Rnf5 (127224301): E3 ubiquitin-protein ligase RNF5 isoform X1 [K10666; EC 2.3.2.27]
- Rnf185 (127233657): E3 ubiquitin-protein ligase RNF185 [K10666; EC 2.3.2.27]
- Rad23b (127224708): UV excision repair protein RAD23 [K10839]
- Rad23a (127229895): UV excision repair protein RAD23 [K10839]
- Ero1a (127216399): ERO1-like protein alpha [K10950; EC 1.8.4.-]
- Sec61a2 (127229843): protein transport protein SEC61 subunit alpha [K10956]
- Sec61a1 (127235986): protein transport protein SEC61 subunit alpha [K10956]
- Ero1b (127229771): ERO1-like protein beta [K10976; EC 1.8.4.-]
- Derl1 (127235207): Derlin-1 [K11519]
- Uggt2 (127230103): UDP-glucose:glycoprotein glucosyltransferase [K11718; EC 2.4.1.-]
- Uggt1 (127236561): UDP-glucose:glycoprotein glucosyltransferase [K11718; EC 2.4.1.-]
- Atxn3 (127231080): ataxin-3 [K11863; EC 3.4.22.-]
- Sec62 (127223350): translocation protein SEC62 [K12275]
- Rpn1 (127235983): dolichyl-diphosphooligosaccharide---protein glycosyltransferase subunit 1 (ribophorin I) [K12666]
- Rpn2 (127224635): dolichyl-diphosphooligosaccharide---protein glycosyltransferase subunit 2 (ribophorin II) [K12667]
- Dad1 (127230427): dolichyl-diphosphooligosaccharide---protein glycosyltransferase subunit DAD1/OST2 [K12668]
- Ddost (127213307): dolichyl-diphosphooligosaccharide---protein glycosyltransferase subunit DDOST/WBP1 [K12670]
- Ssr1 (127229333): translocon-associated protein subunit alpha [K13249]
- Ssr2 (127232727): translocon-associated protein subunit beta [K13250]
- Vcp (127224579): transitional endoplasmic reticulum ATPase [K13525]
- 127225551: transitional endoplasmic reticulum ATPase [K13525]
- Yod1 (127236352): ubiquitin thioesterase OTU1 [K13719; EC 3.1.2.-]
- Txndc5 (127229325): thioredoxin domain-containing protein 5 [K13984; EC 5.3.4.1]
- Derl2 (127218983): Derlin-2/3 [K13989]
- Derl3 (127224113): Derlin-2/3 [K13989]
- Ckap4 (127237850): cytoskeleton-associated protein 4 [K13999]
- Rrbp1 (127221364): ribosome-binding protein 1 [K14000]
- Sil1 (127235100): nucleotide exchange factor SIL1 [K14001]
- Preb (127220079): prolactin regulatory element-binding protein [K14003]
- 127218407: protein transport protein SEC13 [K14004]
- Sec13 (127236129): protein transport protein SEC13 [K14004]
- Sec31a (127232408): protein transport protein SEC31 [K14005]
- Sec31b (127233370): protein transport protein SEC31 [K14005]
- Sec23b (127221350): protein transport protein SEC23 [K14006]
- Sec23a (127230617): protein transport protein SEC23 [K14006]
- Sec24c (127214136): protein transport protein SEC24 [K14007]
- Sec24a (127219313): protein transport protein SEC24 [K14007]
- Sec24b (127223034): protein transport protein SEC24 [K14007]
- Sec24d (127223067): protein transport protein SEC24 [K14007]
- Erlec1 (127217752): endoplasmic reticulum lectin 1 [K14008]
- Bcap31 (127217337): B-cell receptor-associated protein 31 [K14009]
- Tram1l1 (127223060): translocating chain-associated membrane protein 1 [K14010]
- Tram1 (127231395): translocating chain-associated membrane protein 1 [K14010]
- Ubxn6 (127216751): UBX domain-containing protein 6 [K14011]
- Nsfl1c (127228841): UBX domain-containing protein 1 [K14012]
- Svip (127213816): small VCP/p97-interacting protein [K14014]
- Nploc4 (127220205): nuclear protein localization protein 4 [K14015]
- Ufd1 (127226886): ubiquitin fusion degradation protein 1 [K14016]
- Plaa (127224946): phospholipase A-2-activating protein [K14018]
- Ppp1r15a (127213887): protein phosphatase 1 regulatory subunit 15A [K14019]
- Wfs1 (127233631): wolfamin [K14020]
- Bak1 (127224244): bcl-2 homologous antagonist/killer isoform X1 [K14021]
- Selenos (127238014): selenoprotein S [K14025]
- Sel1l2 (127221374): SEL1 protein [K14026]
- Sel1l (127230861): SEL1 protein [K14026]
- Herpud1 (127234854): homocysteine-responsive endoplasmic reticulum-resident ubiquitin-like domain member 1 protein [K14027]
- Magt1 (127217679): dolichyl-diphosphooligosaccharide---protein glycosyltransferase subunit MAGT1/TUSC3 [K19478]
- Tusc3 (127220439): dolichyl-diphosphooligosaccharide---protein glycosyltransferase subunit MAGT1/TUSC3 [K19478]
- Man1b1 (127222589): endoplasmic reticulum mannosyl-oligosaccharide 1,2-alpha-mannosidase isoform X1 [K23741; EC 3.2.1.209]
- Ubxn1 (127228818): UBX domain-containing protein 1/4 [K24348]
- Ubxn4 (127236316): UBX domain-containing protein 1/4 [K24348]
- Ubxn8 (127220411): UBX domain-containing protein 8 [K24351]
- Ostc (127223030): oligosaccharyltransferase complex subunit OSTC [K26501]
- Tmem258 (127228843): transmembrane protein 258 [K26502]
- Krtcap2 (127233065): dolichyl-diphosphooligosaccharide--protein glycosyltransferase subunit KCP2 [K28202]

Name of this pathway: Protein processing in endoplasmic reticulum - Phodopus roborovskii (desert hamster)
KEGG pathway prob04141
Class: Genetic Information Processing > Folding, sorting and degradation
